Folate metabolism in Streptococcus oralis subsp tigurinus 1366
Subsystem of AGORA2 Streptococcus oralis subsp tigurinus 1366, a genome-scale metabolic model of Streptococcus oralis subsp tigurinus 1366, version 2.01. It holds 20 reactions and 12 genes.

- chorismate + L-glutamine -> 4-amino-4-deoxychorismate + L-glutamate in the cytosol. 4-amino-4-deoxychorismate synthase (EC 2.6.1.85), encoded by H353_RS13775 or H353_RS13775 or H353_RS14655. MetaNetX MNXR30623.
- 4-amino-4-deoxychorismate -> 4-Aminobenzoate + H+ + Pyruvate in the cytosol. 4-aminobenzoate synthase (EC 4.1.3.38), encoded by H353_RS14655. MetaNetX MNXR467.
- 2-Amino-4-hydroxy-6-hydroxymethyl-7,8-dihydropteridine + 4-Aminobenzoate -> Dihydropteroate + H2O in the cytosol. dihydropteroate synthase (EC 2.5.1.15), encoded by H353_RS17845. MetaNetX MNXR1587.
- ATP + Dihydropteroate + L-glutamate -> ADP + 7,8-Dihydrofolate + H+ + phosphate in the cytosol. dihydrofolate synthase (EC 6.3.2.12), encoded by (H353_RS12590 or H353_RS17840) and (H353_RS12590 or H353_RS17840). MetaNetX MNXR32670.
- 7,8-Dihydrofolate + NADP+ <-> Folate + NADPH in the cytosol. dihydrofolate reductase (EC 1.5.1.3), encoded by H353_RS14290. MetaNetX MNXR2269.
- 7,8-Dihydrofolate + H+ + NADPH <-> NADP+ + 5,6,7,8-Tetrahydrofolate in the cytosol. Dihydrofolate Reductase (EC 1.5.1.3), encoded by H353_RS14290. Rhea 15012; KEGG R00939; MetaNetX MNXR97401.
- ATP + L-glutamate + 5,6,7,8-Tetrahydrofolate -> ADP + H+ + phosphate + Tetrahydrofolyl-[Glu](2) in the cytosol. TetrahydrofolateL-glutamate gamma-ligase (ADP-forming) (EC 6.3.2.17), encoded by (H353_RS17840 or H353_RS12590) and (H353_RS17840 or H353_RS12590). MetaNetX MNXR82872.
- ATP + Formate + 5,6,7,8-Tetrahydrofolate -> 10-Formyltetrahydrofolate + ADP + phosphate in the cytosol. Formate-Tetrahydrofolate Ligase (EC 6.3.2.17), encoded by H353_RS16670. MetaNetX MNXR2319.
- 10-Formyltetrahydrofolate + ATP + 4 L-glutamate -> 10-formyltetrahydrofolate-[Glu](5) + ADP + 3 H2O + H+ + phosphate in the cytosol. Folylpolyglutamate Synthetase (10Fthf) (EC 6.3.2.17), encoded by (H353_RS12590 or H353_RS17840) and (H353_RS17840 or H353_RS12590). MetaNetX MNXR81305.
- H2O + 5,10-Methenyltetrahydrofolate <-> 10-Formyltetrahydrofolate + H+ in the cytosol. Methenyltetrahydrofolate Cyclohydrolase (EC 3.5.4.9), encoded by H353_RS16670 or (H353_RS10500 and H353_RS10500). Rhea 23703; KEGG R01655; MetaNetX MNXR101748.
- 2-Amino-4-hydroxy-6-hydroxymethyl-7,8-dihydropteridine diphosphate + 4-Aminobenzoate -> Dihydropteroate + Diphosphate in the cytosol. dihydropteroate synthase (EC 2.5.1.15), encoded by H353_RS17845. MetaNetX MNXR69004.
- Dihydroneopterin -> 2-Amino-4-hydroxy-6-hydroxymethyl-7,8-dihydropteridine + glycolaldehyde in the cytosol. dihydroneopterin aldolase (EC 4.1.2.25), encoded by H353_RS17830. MetaNetX MNXR1567.
- 2-Amino-4-hydroxy-6-hydroxymethyl-7,8-dihydropteridine + ATP -> 2-Amino-4-hydroxy-6-hydroxymethyl-7,8-dihydropteridine diphosphate + AMP + H+ in the cytosol. 2-amino-4-hydroxy-6-hydroxymethyldihydropteridine diphosphokinase (EC 2.7.6.3), encoded by H353_RS17830. MetaNetX MNXR55638.
- 5-formyltetrahydrofolate(2-) + ATP -> ADP + 5,10-Methenyltetrahydrofolate + phosphate in the cytosol. 5-Formethyltetrahydrofolate Cyclo-Ligase (EC 6.3.3.2), encoded by H353_RS18345. Rhea 10491; KEGG R02301; MetaNetX MNXR99668.
- 5,10-Methylenetetrahydrofolate + NADP+ <-> 5,10-Methenyltetrahydrofolate + NADPH in the cytosol. Methylenetetrahydrofolate Dehydrogenase (NADP) (EC 1.5.1.5), encoded by H353_RS10500 and H353_RS10500. Rhea 22815; KEGG R01220; MetaNetX MNXR101749.
- 5-Methyltetrahydrofolate + NADP+ <-> 2 H+ + 5,10-Methylenetetrahydrofolate + NADPH in the cytosol. methylenetetrahydrofolate reductase NADPH2 (EC 1.5.1.20), encoded by H353_RS11240. MetaNetX MNXR3645.
- GTP + H2O -> Formamidopyrimidine nucleoside triphosphate in the cytosol. GTP 7, 8-8, 9-Dihydrolase (EC 3.5.4.16), encoded by H353_RS17835. MetaNetX MNXR2834.
- Formamidopyrimidine nucleoside triphosphate + H2O -> 2,5-Diaminopyrimidine nucleoside triphosphate + Formate + H+ in the cytosol. Formamidopyrimidine Nucleoside Triphosphate 7, 8-8, 9-Dihydrolase (EC 3.5.4.16), encoded by H353_RS17835. MetaNetX MNXR85297.
- 2,5-Diaminopyrimidine nucleoside triphosphate -> 2,5-Diamino-6-(5-triphosphoryl-3,4-trihydroxy-2-oxopentyl)- amino-4-oxopyrimidine in the cytosol. GTP 7, 8-8, 9-Dihydrolase (EC 3.5.4.16), encoded by H353_RS17835. MetaNetX MNXR74388.
- 7,8-dihydroneopterin 3-triphosphate(4-) + H2O -> 2,5-Diamino-6-(5-triphosphoryl-3,4-trihydroxy-2-oxopentyl)- amino-4-oxopyrimidine in the cytosol. 2-Amino-4-Hydroxy-6- (Erythro-1, 2, 3-Trihydroxypropyl) Dihydropteridine Triphosphate 7, 8-8, 9-Dihydrolase (EC 3.5.4.16), encoded by H353_RS17835. MetaNetX MNXR74304.